Organism: Leptospira semungkisensis. Proteins placed by automatic annotation (unreviewed entries).

Sub-pathway: lipid IV(A) from (3R)-3-hydroxytetradecanoyl-[acyl-carrier-protein] and UDP-N-acetyl-alpha-D-glucosamine
Step 2 of 6: UDP-3-O-acyl-N-acetylglucosamine deacetylase (EC 3.5.1.108). Genes: lpxC (EHO59_11710, A0A4R9FPY7)
  a UDP-3-O-[(3R)-3-hydroxyacyl]-N-acetyl-alpha-D-glucosamine + H2O = a UDP-3-O-[(3R)-3-hydroxyacyl]-alpha-D-glucosamine + acetate [RHEA:67816]
Step 6 of 6: tetraacyldisaccharide 4'-kinase (EC 2.7.1.130). Genes: lpxK (EHO59_05205, A0A4R9G7Q2)
  a lipid A disaccharide + ATP = a lipid IVA + ADP + H(+) [RHEA:67840]

Pathway: lipid IV(A) biosynthesis (glycolipid biosynthesis) in Leptospira semungkisensis.
